Pathway: beta-Lactam resistance - Streptomyces fradiae
KEGG pathway sfb01501
Organism: Streptomyces fradiae (Prokaryotes > Bacteria > Actinomycetota > Streptomyces)
The steps and any description are KEGG's general ones. This genome's genes are matched to them by orthology.
Only part of this genome's gene assignments is listed here.
Class: Human Diseases > Drug resistance: antimicrobial

Interactions and regulation (reference wiring, genes placed by orthology)
Key: -> activation, -| inhibition, => induced expression, =| repressed expression, --- binding, -+- dissociation, ..> indirect effect, -/- lost interaction, ... state change.
bla -| beta-Lactam antibiotics
beta-Lactam antibiotics -| CP974_19975 [mrcA]; mrdA; CP974_07030 [ftsI]
beta-Lactam antibiotics -> CP974_20270 [oppA]/CP974_20285 [oppD] (indirect effect)
CP974_20270 [oppA]/CP974_20285 [oppD] -> CP974_10090 [nagZ]/CP974_20875 [nagZ] (indirect effect)

Genes
CP974_10090: glycoside hydrolase family 3 protein [K01207; EC 3.2.1.52]
CP974_20875: glycoside hydrolase family 3 protein [K01207; EC 3.2.1.52]
CP974_07030: penicillin-binding protein 2 [K03587; EC 3.4.16.4]
CP974_19975: penicillin-binding protein [K05366; EC 2.4.99.28, 3.4.16.4]
mrdA (CP974_09480): penicillin-binding protein 2 [K05515; EC 3.4.16.4]
CP974_20270: ABC transporter substrate-binding protein [K15580]
CP974_20285: ABC transporter ATP-binding protein [K15583]
bla (CP974_25580): class A beta-lactamase [K17836; EC 3.5.2.6]
